Organism: Microbacterium testaceum StLB037, genome GCF_000202635.1 (Actinomycetota); 1 of 1 orthologous groups of one pathway present.

- Eda, 2-keto-3-deoxy-6-phosphogluconate aldolase (COG0800; EC 4.1.2.14): MTES_RS05520 (WP_013584221.1, 209 aa), MTES_RS05800 (WP_013584279.1, 210 aa), MTES_RS11925 (WP_013585513.1, 216 aa), MTES_RS12635 (WP_013585655.1, 217 aa), MTES_RS19885 (WP_013585187.1, 558 aa)
  2-dehydro-3-deoxy-6-phospho-D-gluconate = D-glyceraldehyde 3-phosphate + pyruvate

Pathway or system: Entner-Doudoroff pathway.
